# Novobiocin biosynthesis - Streptomyces bungoensis E-12
KEGG pathway sbun00401
Organism: Streptomyces bungoensis E-12
Projected from a reference pathway through KEGG orthologs, so not all of it need apply to this organism.
Only part of this genome's gene assignments is listed here.
Class: Metabolism > Biosynthesis of other secondary metabolites

## Reactions
* L-Tyrosine <=> 3-(4-Hydroxyphenyl)pyruvate. L-Tyrosine + 2-Oxoglutarate <=> 3-(4-Hydroxyphenyl)pyruvate + L-Glutamate (R00734, EC 2.6.1.9). Catalysed by histidinol-phosphate aminotransferase: hisC_1 (ACETH9_07540), cobC (ACETH9_16510), ACETH9_18530, hisC_2 (ACETH9_34960).
